Organism: Priestia veravalensis. Proteins placed by automatic annotation (unreviewed entries).

Member: N-acetylglucosaminyldiphosphoundecaprenol N-acetyl-beta-D-mannosaminyltransferase (EC 2.4.1.187). Genes: AS180_05545 (A0A0V8JP66)
  UDP-N-acetyl-alpha-D-mannosamine + N-acetyl-alpha-D-glucosaminyl-di-trans,octa-cis-undecaprenyl diphosphate = N-acetyl-beta-D-mannosaminyl-(1->4)-N-acetyl-alpha-D-glucosaminyl di-trans,octa-cis-undecaprenyl diphosphate + UDP + H(+) [RHEA:16053]

Pathway: teichoic acid biosynthesis (cell wall biogenesis) in Priestia veravalensis.
